MapMan bin: Vesicle trafficking > post-Golgi trafficking > target membrane fusion > membrane fusion complexes > Qc-type SNARE components > SYP5-group component
Species: Lupinus albus
Database: MapMan bin assignment (PLAZA 5.0)
Identifier: 22.3.5.1.4.1
Parent bin: Vesicle trafficking > post-Golgi trafficking > target membrane fusion > membrane fusion complexes > Qc-type SNARE components

Genes assigned to this bin (6):
- Lalb_Chr00c48g0412911
- Lalb_Chr00c48g0413021
- Lalb_Chr04g0248111
- Lalb_Chr15g0081781
- Lalb_Chr20g0115781
- Lalb_Chr20g0116121
